Purine nucleoside salvage in Lachancea meyersii CBS 8951

Class: Purine metabolism. Proteins placed by automatic annotation (unreviewed entries).

Member: purine-nucleoside phosphorylase (EC 2.4.2.1). Genes: LAME_0B06876G (A0A1G4IWN1)
  a purine D-ribonucleoside + phosphate = a purine nucleobase + alpha-D-ribose 1-phosphate [RHEA:19805]
